Organism: Moraxella lacunata. Proteins placed by automatic annotation (unreviewed entries).

Sub-pathway: GMP from XMP (L-Gln route)
Step 1 of 1: GMP synthase (glutamine-hydrolyzing) (EC 6.3.5.2). Genes: guaA (NCTC7911_02568, A0A378QJS8)
  XMP + L-glutamine + ATP + H2O = GMP + L-glutamate + AMP + diphosphate + 2 H(+) [RHEA:11680]

Pathway: GMP biosynthesis (purine metabolism) in Moraxella lacunata.
